Pathway: Vitamin B6 metabolism - Lentilactobacillus hilgardii
KEGG pathway lhil00750
Organism: Lentilactobacillus hilgardii (Prokaryotes > Bacteria > Bacilli > Lentilactobacillus)
The steps and any description are KEGG's general ones. This genome's genes are matched to them by orthology.
Class: Metabolism > Metabolism of cofactors and vitamins

[Reactions]
* 2-Oxo-3-hydroxy-4-phosphobutanoate <=> O-Phospho-4-hydroxy-L-threonine. O-Phospho-4-hydroxy-L-threonine + 2-Oxoglutarate <=> 2-Oxo-3-hydroxy-4-phosphobutanoate + L-Glutamate (R05085, EC 2.6.1.52). Catalysed by phosphoserine aminotransferase: serC (G8J22_00202).
* D-Ribose 5-phosphate + D-Glyceraldehyde 3-phosphate + L-Glutamine => Pyridoxal phosphate. D-Ribose 5-phosphate + D-Glyceraldehyde 3-phosphate + L-Glutamine <=> Pyridoxal phosphate + L-Glutamate + 3 H2O + Orthophosphate (R10089, EC 4.3.3.6). Catalysed by pyridoxal 5'-phosphate synthase pdxS subunit: pdxS_1 (G8J22_00732), pdxS_2 (G8J22_00733); pyridoxal 5'-phosphate synthase pdxT subunit: pdxT (G8J22_00731).
* O-Phospho-4-hydroxy-L-threonine => 4-Hydroxy-L-threonine. O-Phospho-4-hydroxy-L-threonine + H2O <=> 4-Hydroxy-L-threonine + Orthophosphate (R05086, EC 4.2.3.1). Catalysed by threonine synthase: thrC (G8J22_02739).
* Pyridoxine <=> Pyridoxal. Pyridoxine + NADP+ <=> Pyridoxal + NADPH + H+ (R01708, EC 1.1.1.65). Catalysed by pyridoxine 4-dehydrogenase: pdxI (G8J22_00273).
* Pyridoxal => Pyridoxal phosphate. ATP + Pyridoxal <=> ADP + Pyridoxal phosphate (R00174, EC 2.7.1.35). Catalysed by pyridoxine kinase: pdxK_2 (G8J22_02633).
* Pyridoxine => Pyridoxine phosphate. ATP + Pyridoxine <=> ADP + Pyridoxine phosphate (R01909, EC 2.7.1.35). Catalysed by pyridoxine kinase: pdxK_2.
* Pyridoxamine => Pyridoxamine phosphate. ATP + Pyridoxamine <=> ADP + Pyridoxamine phosphate (R02493, EC 2.7.1.35). Catalysed by pyridoxine kinase: pdxK_2.

[Modules complete in this genome]
* Pyridoxal phosphate biosynthesis, R5P + glyceraldehyde-3P + glutamine => pyridoxal-P (M00916)
